Phosphatidylglycerol biosynthesis in Tolypocladium capitatum

Class: Phospholipid metabolism. Proteins placed by automatic annotation (unreviewed entries).

Sub-pathway: phosphatidylglycerol from CDP-diacylglycerol
Step 1 of 2: CDP-diacylglycerol--glycerol-3-phosphate 1-phosphatidyltransferase (EC 2.7.8.5). Genes: TCAP_06743 (A0A2K3Q6W2)
  a CDP-1,2-diacyl-sn-glycerol + sn-glycerol 3-phosphate = a 1,2-diacyl-sn-glycero-3-phospho-(1'-sn-glycero-3'-phosphate) + CMP + H(+) [RHEA:12593]
